INSR
Organism: Homo sapiens
Modification: phosphorylation
Evidence: text mining, prediction, high-throughput screens or automatic expansion of pathway diagrams; not curated as such by hand; the effect may be indirect
Protein name: Insulin receptor

Proteins and sites reported downstream:
- ABL1: Tyr393 [KEA; PMID 17570479]; Tyr412 [KEA; PMID 17570479]
- ABL2: Tyr439 [KEA; PMID 17570479]
- ABLIM1: Tyr410 [KEA; PMID 17570479]
- ACTN1: Tyr12 [KEA; PMID 17570479]
- AKT1: Ser473 [REACH; PMID 29432553]
- ANAPC4: Tyr469 [KEA; PMID 17570479]
- ANXA2: Tyr24 [Sparser; PMID 23519104]
- APP: Tyr757 [KEA; PMID 17570479]
- ARFGAP3: Tyr349 [KEA; PMID 17570479]
- ATP1A1: Tyr10 [KEA; PMID 17570479]
- BCAR1: Tyr653 [Li2012]
- BCR: Tyr246 [KEA; PMID 17570479]
- BLNK: Tyr72 [Li2012]; Tyr96 [Li2012]
- BMX: Tyr566 [KEA; PMID 17570479]
- CAV1: Tyr14 [REACH; PMID 32082483]
- CCDC88A: Tyr1765 [REACH, Sparser; PMID 26378251, 26514725]
- CD19: Tyr348 [KEA; PMID 17570479]; Tyr439 [KEA; PMID 17570479]; Tyr531 [KEA; PMID 17570479]
- CD247: Tyr153 [KEA; PMID 17570479]
- CD3D: Tyr160 [KEA; PMID 17570479]
- CD79A: Tyr182 [KEA; PMID 17570479]; Tyr199 [KEA; PMID 17570479]
- CEACAM1: Tyr493 [REACH, Sparser; PMID 16919437]
- CRK: Tyr221 [Li2012]
- CTTN: Tyr466 [KEA; PMID 17570479]
- DAPP1: Tyr139 [BEL-Large-Corpus; PMID 10880360]
- DDX3Y: Tyr69 [KEA; PMID 17570479]
- DYRK1A: Tyr145 [KEA; PMID 17570479]
- E2F1: Ser31 [Sparser; PMID 28812991]
- ELP3: Tyr202 [KEA; PMID 17570479]
- EPOR: Tyr489 [KEA; PMID 17570479]
- ERBB3: Tyr1262 [KEA; PMID 17570479]
- FANCD2: Ser222 [Sparser; PMID 21466974]
- FCGR2A: Tyr281 [KEA; PMID 17570479]
- FER: Tyr714 [KEA; PMID 17570479]
- FGFR1: Tyr654 [KEA; PMID 17570479]
- FGR: Tyr412 [KEA; PMID 17570479]
- FLT1: Tyr794 [KEA; PMID 17570479]; Tyr1169 [KEA; PMID 17570479]; Tyr1242 [KEA; PMID 17570479]
- FUBP1: Tyr58 [KEA; PMID 17570479]
- HCK: Tyr410 [KEA; PMID 17570479]
- HNRNPA0: Tyr180 [KEA; PMID 17570479]
- HSPA4: Tyr336 [KEA; PMID 17570479]
- HTR6: Tyr125 [KEA; PMID 17570479]
- IGF1R: Tyr980 [Li2012]; Tyr1161 [KEA, REACH; PMID 17570479, 30682326]; Tyr1165 [KEA; PMID 17570479]; Tyr1166 [KEA; PMID 17570479]; Tyr1346 [KEA, Li2012; PMID 17570479]
- IL2RB: Tyr418 [KEA; PMID 17570479]
- IRS1: Ser307 [REACH, RLIMS-P; PMID 17575262]; Ser636 [REACH; PMID 19823764]
- ITK: Tyr512 [KEA; PMID 17570479]
- KIT: Tyr721 [KEA; PMID 17570479]
- LPP: Tyr301 [KEA; PMID 17570479]
- MAP4K1: Tyr381 [KEA, Li2012; PMID 17570479]
- MAPT: Ser519 [REACH; PMID 29382127]
- MET: Tyr1234 [KEA; PMID 17570479]
- MPZL1: Tyr200 [KEA; PMID 17570479]
- NEU1: Tyr242 [KEA; PMID 17570479]
- NTRK1: Tyr676 [KEA; PMID 17570479]; Tyr680 [KEA; PMID 17570479]
- NTRK2: Tyr706 [KEA; PMID 17570479]
- NTRK3: Tyr710 [KEA; PMID 17570479]
- OGT: Tyr976 [REACH; PMID 30464755]
- PDGFRB: Tyr751 [KEA; PMID 17570479]; Tyr763 [KEA; PMID 17570479]; Tyr857 [KEA; PMID 17570479]; Tyr1009 [KEA; PMID 17570479]; Tyr1021 [KEA; PMID 17570479]
- PIKFYVE: Tyr1772 [KEA; PMID 17570479]
- POLE: Ser1940 [Sparser; PMID 27235625]
- PPP1R12A: Tyr901 [KEA; PMID 17570479]
- PPP1R8: Tyr335 [KEA; PMID 17570479]
- PSMB4: Tyr102 [KEA; PMID 17570479]
- PTK2: Tyr397 [KEA; PMID 17570479]; Tyr925 [KEA, Li2012; PMID 17570479]
- PTK2B: Tyr402 [KEA, Li2012; PMID 17570479]
- PTPN1: Ser50 [RLIMS-P; PMID 11579209]
- PTPN11: Tyr546 [Li2012]; Tyr584 [Li2012]
- PTPN6: Tyr564 [KEA; PMID 17570479]
- PVR: Tyr398 [KEA; PMID 17570479]
- RBM3: Tyr155 [KEA; PMID 17570479]
- RGS16: Tyr168 [KEA; PMID 17570479]
- RMDN3: Tyr176 [REACH, Sparser; PMID 23533724]
- RRAS: Tyr66 [KEA; PMID 17570479]
- SHC1: Tyr349 [Li2012]
- STAT5B: Tyr699 [REACH, RLIMS-P; PMID 12456798]
- SYK: Tyr348 [KEA; PMID 17570479]; Tyr526 [KEA; PMID 17570479]
- TSC2: Tyr1571 [KEA; PMID 17570479]
- VAV2: Tyr172 [KEA; PMID 17570479]
- WWOX: Tyr33 [KEA; PMID 17570479]
- ZAP70: Tyr492 [KEA; PMID 17570479]; Tyr493 [KEA; PMID 17570479]
- ZFYVE16: Tyr219 [KEA; PMID 17570479]
- ZNF24: Tyr335 [KEA; PMID 17570479]
- ZNF264: Tyr343 [KEA; PMID 17570479]; Tyr511 [KEA; PMID 17570479]